1-deoxy-D-xylulose 5-phosphate biosynthesis in Viridibacillus arenosi FSL R5-213

Class: Metabolic intermediate biosynthesis. Proteins placed by automatic annotation (unreviewed entries).

Sub-pathway: 1-deoxy-D-xylulose 5-phosphate from D-glyceraldehyde 3-phosphate and pyruvate
Step 1 of 1: 1-deoxy-D-xylulose-5-phosphate synthase (EC 2.2.1.7). Genes: dxs (C176_11684, W4EZW3)
  D-glyceraldehyde 3-phosphate + pyruvate + H(+) = 1-deoxy-D-xylulose 5-phosphate + CO2 [RHEA:12605]
